# Multi-process regulation > ppGpp (hyperphosphorylated guanylate) signalling

Organism: Brachypodium distachyon
Source: MapMan bin assignment (PLAZA 5.0)

Multi-process regulation > ppGpp (hyperphosphorylated guanylate) signalling > ppGpp synthetase (CRSH) (1):
- LOC100831036 (probable GTP diphosphokinase CRSH1, chloroplastic)

Multi-process regulation > ppGpp (hyperphosphorylated guanylate) signalling > bifunctional ppGpp synthetase and hydrolase (RSH) (2):
LOC100823082, LOC100834052

Multi-process regulation > ppGpp (hyperphosphorylated guanylate) signalling > ppGpp hydrolase (RSH1) (1):
- LOC100846443 (putative GTP diphosphokinase RSH1, chloroplastic)

Identifier: 27.13
Parent bin: Multi-process regulation
Child terms with annotated genes: Multi-process regulation > ppGpp (hyperphosphorylated guanylate) signalling > ppGpp synthetase (CRSH) (1); Multi-process regulation > ppGpp (hyperphosphorylated guanylate) signalling > bifunctional ppGpp synthetase and hydrolase (RSH) (2); Multi-process regulation > ppGpp (hyperphosphorylated guanylate) signalling > ppGpp hydrolase (RSH1) (1)
